Molybdopterin biosynthesis in Anaeromyxobacter dehalogenans 2CP-1

Class: Cofactor biosynthesis. Proteins placed by automatic annotation (unreviewed entries).

Member: molybdopterin synthase (EC 2.8.1.12). Genes: A2cp1_1248 (B8JGC1)
  2 [molybdopterin-synthase sulfur-carrier protein]-C-terminal-Gly-aminoethanethioate + cyclic pyranopterin phosphate + H2O = molybdopterin + 2 [molybdopterin-synthase sulfur-carrier protein]-C-terminal Gly-Gly + 2 H(+) [RHEA:26333]
Member: molybdopterin molybdotransferase (EC 2.10.1.1). Genes: A2cp1_1524 (B8J513), A2cp1_2621 (B8JDA9)
  adenylyl-molybdopterin + molybdate = Mo-molybdopterin + AMP + H(+) [RHEA:35047]
Member: GTP 3',8-cyclase (EC 4.1.99.22). Genes: A2cp1_2100 (B8J935), A2cp1_0873 (B8JDY0)
  GTP + AH2 + S-adenosyl-L-methionine = (8S)-3',8-cyclo-7,8-dihydroguanosine 5'-triphosphate + 5'-deoxyadenosine + L-methionine + A + H(+) [RHEA:49576]
Member: cyclic pyranopterin monophosphate synthase (EC 4.6.1.17). Genes: A2cp1_4095 (B8J9M5)
  (8S)-3',8-cyclo-7,8-dihydroguanosine 5'-triphosphate = cyclic pyranopterin phosphate + diphosphate [RHEA:49580]
